Organism: Putridiphycobacter roseus. Proteins placed by automatic annotation (unreviewed entries).

Sub-pathway: L-histidine from 5-phospho-alpha-D-ribose 1-diphosphate
Step 1 of 9: ATP phosphoribosyltransferase (EC 2.4.2.17). Genes: hisG (DNU06_15160, A0A2W1MX96)
  1-(5-phospho-beta-D-ribosyl)-ATP + diphosphate = 5-phospho-alpha-D-ribose 1-diphosphate + ATP [RHEA:18473]
Step 3 of 9: phosphoribosyl-AMP cyclohydrolase (EC 3.5.4.19); phosphoribosyl-ATP diphosphatase (EC 3.6.1.31). Genes: hisI (DNU06_15195, A0A2W1MZG4)
  1-(5-phospho-beta-D-ribosyl)-5'-AMP + H2O = 1-(5-phospho-beta-D-ribosyl)-5-[(5-phospho-beta-D-ribosylamino)methylideneamino]imidazole-4-carboxamide [RHEA:20049]
  1-(5-phospho-beta-D-ribosyl)-ATP + H2O = 1-(5-phospho-beta-D-ribosyl)-5'-AMP + diphosphate + H(+) [RHEA:22828]
Step 4 of 9: 1-(5-phosphoribosyl)-5-[(5-phosphoribosylamino)methylideneamino]imidazole-4-carboxamide isomerase (EC 5.3.1.16). Genes: hisA (DNU06_15185, A0A2W1MV74)
  1-(5-phospho-beta-D-ribosyl)-5-[(5-phospho-beta-D-ribosylamino)methylideneamino]imidazole-4-carboxamide = 5-[(5-phospho-1-deoxy-D-ribulos-1-ylimino)methylamino]-1-(5-phospho-beta-D-ribosyl)imidazole-4-carboxamide [RHEA:15469]
Step 5 of 9: imidazole glycerol-phosphate synthase (EC 4.3.2.10). Genes: hisF (DNU06_15190, A0A2W1MXT8)
  5-[(5-phospho-1-deoxy-D-ribulos-1-ylimino)methylamino]-1-(5-phospho-beta-D-ribosyl)imidazole-4-carboxamide + L-glutamine = D-erythro-1-(imidazol-4-yl)glycerol 3-phosphate + 5-amino-1-(5-phospho-beta-D-ribosyl)imidazole-4-carboxamide + L-glutamate + H(+) [RHEA:24793]
Step 5 of 9: imidazole glycerol-phosphate synthase (EC 4.3.2.10); glutaminase (EC 3.5.1.2). Genes: hisH (DNU06_15180, A0A2W1NN49)
  5-[(5-phospho-1-deoxy-D-ribulos-1-ylimino)methylamino]-1-(5-phospho-beta-D-ribosyl)imidazole-4-carboxamide + L-glutamine = D-erythro-1-(imidazol-4-yl)glycerol 3-phosphate + 5-amino-1-(5-phospho-beta-D-ribosyl)imidazole-4-carboxamide + L-glutamate + H(+) [RHEA:24793]
  L-glutamine + H2O = L-glutamate + NH4(+) [RHEA:15889]
Step 6 of 9: imidazoleglycerol-phosphate dehydratase (EC 4.2.1.19); histidinol-phosphatase (EC 3.1.3.15). Genes: hisB (DNU06_15175, A0A2W1MVX7)
  D-erythro-1-(imidazol-4-yl)glycerol 3-phosphate = 3-(imidazol-4-yl)-2-oxopropyl phosphate + H2O [RHEA:11040]
  L-histidinol phosphate + H2O = L-histidinol + phosphate [RHEA:14465]
Step 7 of 9: histidinol-phosphate transaminase (EC 2.6.1.9). Genes: hisC (DNU06_15170, A0A2W1ND39)
  L-histidinol phosphate + 2-oxoglutarate = 3-(imidazol-4-yl)-2-oxopropyl phosphate + L-glutamate [RHEA:23744]
Step 9 of 9: histidinol dehydrogenase (EC 1.1.1.23). Genes: hisD (DNU06_15165, A0A2W1N9P1)
  L-histidinol + 2 NAD(+) + H2O = L-histidine + 2 NADH + 3 H(+) [RHEA:20641]

Pathway: L-histidine biosynthesis (amino-acid biosynthesis) in Putridiphycobacter roseus.
